# Citrate cycle (TCA cycle) - Lentilactobacillus kefiri
KEGG pathway lkf00020
Organism: Lentilactobacillus kefiri (Prokaryotes > Bacteria > Bacilli > Lentilactobacillus)
Projected from a reference pathway through KEGG orthologs, so not all of it need apply to this organism.
Class: Metabolism > Carbohydrate metabolism

[Pyruvate oxidation, pyruvate => acetyl-CoA (module M00307, complete in this genome)]
1. Pyruvate + Thiamin diphosphate => 2-(alpha-Hydroxyethyl)thiamine diphosphate. Pyruvate + Thiamin diphosphate <=> 2-(alpha-Hydroxyethyl)thiamine diphosphate + CO2 (R00014, EC 1.2.4.1). Catalysed by pyruvate dehydrogenase E1 component subunit alpha: pdhA (DNL43_01540); pyruvate dehydrogenase E1 component subunit beta: DNL43_01535.
2. 2-(alpha-Hydroxyethyl)thiamine diphosphate + Enzyme N6-(lipoyl)lysine <=> [Dihydrolipoyllysine-residue acetyltransferase] S-acetyldihydrolipoyllysine + Thiamin diphosphate (R03270, EC 1.2.4.1). Catalysed by pyruvate dehydrogenase E1 component subunit alpha: pdhA; pyruvate dehydrogenase E1 component subunit beta: DNL43_01535.
3. [Dihydrolipoyllysine-residue acetyltransferase] S-acetyldihydrolipoyllysine <=> Acetyl-CoA + Enzyme N6-(dihydrolipoyl)lysine. Acetyl-CoA + Enzyme N6-(dihydrolipoyl)lysine <=> CoA + [Dihydrolipoyllysine-residue acetyltransferase] S-acetyldihydrolipoyllysine (R02569, EC 2.3.1.12). Catalysed by pyruvate dehydrogenase E2 component (dihydrolipoyllysine-residue acetyltransferase): DNL43_01530.
* Alternative to steps 1-3: Pyruvate => Acetyl-CoA. Pyruvate + CoA + NAD+ <=> Acetyl-CoA + CO2 + NADH + H+ (R00209, EC 1.2.1.104). Catalysed by pyruvate dehydrogenase E1 component subunit alpha: pdhA; pyruvate dehydrogenase E1 component subunit beta: DNL43_01535; dihydrolipoyl dehydrogenase: lpdA (DNL43_01525); pyruvate dehydrogenase E2 component (dihydrolipoyllysine-residue acetyltransferase): DNL43_01530.
4. Enzyme N6-(dihydrolipoyl)lysine <=> Enzyme N6-(lipoyl)lysine. Enzyme N6-(dihydrolipoyl)lysine + NAD+ <=> Enzyme N6-(lipoyl)lysine + NADH + H+ (R07618, EC 1.8.1.4). Catalysed by dihydrolipoyl dehydrogenase: lpdA.

[Further reactions]
* Fumarate <=> (S)-Malate. (S)-Malate <=> Fumarate + H2O (R01082, EC 4.2.1.2). Catalysed by fumarate hydratase, class II: DNL43_04485.

[Modules complete in this genome]
* Pyruvate oxidation, pyruvate => acetyl-CoA (M00307)
